glycerol kinase deficiency pathway
Canis lupus familiaris, Rat Genome Database Pathway Ontology annotations

A rare metabolic disease due to alterations in the glycerol metabolic pathway resulting from defects in the glycerol kinase enzyme.

Identifier: PW:0002018
Synonyms: GK deficiency pathway; GKD pathway; hyperglycerolemia disease pathway; hyperglycerolemia pathway
Parent terms: is a inborn error of carbohydrate metabolism pathway
Evidence codes: ISO sequence orthology

Genes annotated directly: ISO from SMPDB (13):
- AGPAT1 (1-acylglycerol-3-phosphate O-acyltransferase 1)
- AKR1B1 (aldo-keto reductase family 1 member B)
- ALDH3A1 (aldehyde dehydrogenase 3 family member A1)
- DGKA (diacylglycerol kinase alpha)
- GK (glycerol kinase)
- GLYCTK (glycerate kinase)
- GPAM (glycerol-3-phosphate acyltransferase, mitochondrial)
- GPD1 (glycerol-3-phosphate dehydrogenase 1)
- GPD2 (glycerol-3-phosphate dehydrogenase 2)
- LIPC (lipase C, hepatic type)
- LPL (lipoprotein lipase)
- PLPP1 (phospholipid phosphatase 1)
- PLPP2 (phospholipid phosphatase 2)
